Aromatic amino acid biosynthesis in Opitutus terrae PB90-1

Genome GCF_000019965.1 (Verrucomicrobiota); 19 of 23 orthologous groups present.

- AroGA, 3-deoxy-D-arabino-heptulosonate 7-phosphate (DAHP) synthase (COG2876; EC 2.5.1.54): OTER_RS18960 (WP_012376556.1, 349 aa)
  D-erythrose 4-phosphate + phosphoenolpyruvate + H2O = 7-phospho-2-dehydro-3-deoxy-D-arabino-heptonate + phosphate
- AroG1, 3-deoxy-D-arabino-heptulosonate 7-phosphate (DAHP) synthase (COG0722; EC 2.5.1.54): OTER_RS02550 (WP_012373334.1, 351 aa), OTER_RS04225 (WP_012373663.1, 352 aa), OTER_RS11235 (WP_012375039.1, 361 aa)
  D-erythrose 4-phosphate + phosphoenolpyruvate + H2O = 7-phospho-2-dehydro-3-deoxy-D-arabino-heptonate + phosphate
- AroB, 3-dehydroquinate synthetase (COG0337; EC 4.2.3.4): OTER_RS22980 (WP_237702420.1, 375 aa)
  7-phospho-2-dehydro-3-deoxy-D-arabino-heptonate = 3-dehydroquinate + phosphate
- AroQ, 3-dehydroquinate dehydratase (COG0757; EC 4.2.1.10): OTER_RS18370 (WP_012376443.1, 142 aa)
  3-dehydroquinate = 3-dehydroshikimate + H2O
- AroE, Shikimate 5-dehydrogenase (COG0169; EC 1.1.1.25): OTER_RS02520 (WP_012373328.1, 318 aa), OTER_RS19680 (WP_044892732.1, 286 aa)
  shikimate + NADP(+) = 3-dehydroshikimate + NADPH + H(+)
- AroK, Shikimate kinase (COG0703; EC 2.7.1.71): OTER_RS20300 (WP_012376822.1, 181 aa)
  shikimate + ATP = 3-phosphoshikimate + ADP + H(+)
- AroA, 5-enolpyruvylshikimate-3-phosphate synthase (COG0128; EC 2.5.1.19): OTER_RS10690 (WP_012374933.1, 431 aa)
  3-phosphoshikimate + phosphoenolpyruvate = 5-O-(1-carboxyvinyl)-3-phosphoshikimate + phosphate
- AroC, Chorismate synthase (COG0082; EC 4.2.3.5): OTER_RS08225 (WP_012374444.1, 363 aa)
  5-O-(1-carboxyvinyl)-3-phosphoshikimate = chorismate + phosphate
- PheA, Chorismate mutase (COG1605; EC 5.4.99.5): OTER_RS15300 (WP_012375831.1, 360 aa)
  chorismate = prephenate
- PheA2, Prephenate dehydratase (COG0077; EC 4.2.1.51): OTER_RS15300 (WP_012375831.1, 360 aa)
  prephenate + H(+) = 3-phenylpyruvate + CO2 + H2O
- TyrA, Prephenate dehydrogenase (COG0287; EC 1.3.1.12): OTER_RS10695 (WP_012374934.1, 285 aa)
  prephenate + NAD(+) = 3-(4-hydroxyphenyl)pyruvate + CO2 + NADH
- TrpE, Anthranilate/para-aminobenzoate synthases component I (COG0147): OTER_RS11925 (WP_012375170.1, 500 aa), OTER_RS17045 (WP_012376174.1, 493 aa)
- PabA, Anthranilate/para-aminobenzoate synthase component II (glutamine amidotransferase) (COG0512): OTER_RS00875 (WP_237702426.1, 200 aa)
- TrpD, Anthranilate phosphoribosyltransferase glycosyltransferase domain (COG0547; EC 2.4.2.18): OTER_RS18170 (WP_012376403.1, 348 aa)
  N-(5-phospho-beta-D-ribosyl)anthranilate + diphosphate = 5-phospho-alpha-D-ribose 1-diphosphate + anthranilate
- TrpF, Phosphoribosylanthranilate isomerase (COG0135; EC 5.3.1.24): OTER_RS17545 (WP_012376280.1, 220 aa)
  N-(5-phospho-beta-D-ribosyl)anthranilate = 1-(2-carboxyphenylamino)-1-deoxy-D-ribulose 5-phosphate
- TrpC, Indole-3-glycerol phosphate synthase (COG0134; EC 4.1.1.48): OTER_RS17955 (WP_012376360.1, 266 aa)
  1-(2-carboxyphenylamino)-1-deoxy-D-ribulose 5-phosphate + H(+) = (1S,2R)-1-C-(indol-3-yl)glycerol 3-phosphate + CO2 + H2O
- TrpA, Tryptophan synthase alpha chain (COG0159; EC 4.2.1.20): OTER_RS12945 (WP_012375373.1, 266 aa)
  (1S,2R)-1-C-(indol-3-yl)glycerol 3-phosphate + L-serine = D-glyceraldehyde 3-phosphate + L-tryptophan + H2O
- TrpB, Tryptophan synthase beta chain (COG0133; EC 4.2.1.20): OTER_RS13625 (WP_012375504.1, 408 aa)
  (1S,2R)-1-C-(indol-3-yl)glycerol 3-phosphate + L-serine = D-glyceraldehyde 3-phosphate + L-tryptophan + H2O
- TrpB2, Predicted alternative tryptophan synthase beta-subunit (paralog of TrpB) (COG1350; EC 4.2.1.20): OTER_RS04120 (WP_012373642.1, 441 aa)
  (1S,2R)-1-C-(indol-3-yl)glycerol 3-phosphate + L-serine = D-glyceraldehyde 3-phosphate + L-tryptophan + H2O
Not found in this genome: AroG2 (COG3200), AroD (COG0710), AroK2 (COG1685), AroH (COG4401)
